EMBL GEMs Streptomyces niveus SCSIO 3406: TCA cycle
Organism: Streptomyces niveus SCSIO 3406
4 reactions and 3 genes.
The model file names no subsystems; reactions are grouped by the subsystem or pathway that their identifiers have in BiGG, VMH, KEGG or MetaCyc, so a group may be only a fragment of its pathway.

- 2-Oxoglutarate + Coenzyme A + H+ + Oxidized ferredoxin -> CO2 + Succinyl-CoA + Reduced ferredoxin in the cytosol. 2-oxoglutarate synthase (rev) (EC 1.2.7.3), no gene assigned.
- ATP + Bicarbonate + Pyruvate -> ADP + H+ + Oxaloacetate + Phosphate in the cytosol. Pyruvate carboxylase (EC 6.4.1.1), encoded by WP_078074653.1.
- Nicotinamide adenine dinucleotide + Dihydrolipoamide -> H+ + Nicotinamide adenine dinucleotide - reduced + Lipoamide in the cytosol. Pyruvate dehydrogenase (dihydrolipoamide dehydrogenase) reversible (EC 1.8.1.4), encoded by WP_078073936.1 and WP_078075387.1.
- 2-Oxoglutarate + H+ + Lipoamide <-> CO2 + S Succinyldihydrolipoamide in the cytosol. Oxoglutarate dehydrogenase (lipoamide) (EC 1.2.4.2), no gene assigned.

Genes: WP_078074653.1, WP_078073936.1, WP_078075387.1